Cationic antimicrobial peptide (CAMP) resistance - Halobacillus halophilus
KEGG pathway hhd01503
Organism: Halobacillus halophilus (Prokaryotes > Bacteria > Bacilli > Halobacillus)
Derived from the reference map by orthology, which does not show that the pathway is active here.
Class: Human Diseases > Drug resistance: antimicrobial

Interactions and regulation (reference wiring, genes placed by orthology)
* Key: -> activation, -| inhibition, => induced expression, =| repressed expression, --- binding, -+- dissociation, ..> indirect effect, -/- lost interaction, ... state change.
* acrA --- acrB

Genes
* cwlD (HBHAL_1168): N-acetylmuramoyl-L-alanine amidase [K01448; EC 3.5.1.28]
* HBHAL_3629: putative N-acetylmuramoyl-L-alanine amidase [K01448; EC 3.5.1.28]
* amiC (HBHAL_3874): N-acetylmuramoyl-L-alanine amidase [K01448; EC 3.5.1.28]
* HBHAL_4450: probable N-acetylmuramoyl-L-alanine amidase [K01448; EC 3.5.1.28]
* ykuD (HBHAL_3401): hypothetical protein [K19236]
* HBHAL_3449: conserved hypothetical protein [K19236]
* mucD (HBHAL_2127): S7 family peptidase [K04771; EC 3.4.21.107]
* acrA (HBHAL_4578): acriflavin resistance protein family transporter subunit AcrA [K03585]
* acrB (HBHAL_4577): acriflavin resistance protein family transporter subunit AcrB [K18138]
